A KEGG organism pathway
Organism: Paraburkholderia bryophila (Prokaryotes > Bacteria > Betaproteobacteria > Paraburkholderia)
The steps and any description are KEGG's general ones. This genome's genes are matched to them by orthology.

Reaction sequence 1
1. Sedoheptulose 7-phosphate <=> D-glycero-beta-D-manno-Heptose 7-phosphate (R05645, EC 5.3.1.28). Catalysed by D-sedoheptulose 7-phosphate isomerase: NDK50_00855.
2. D-glycero-beta-D-manno-Heptose 7-phosphate => D-glycero-beta-D-manno-Heptose 1,7-bisphosphate. ATP + D-glycero-beta-D-manno-Heptose 7-phosphate <=> ADP + D-glycero-beta-D-manno-Heptose 1,7-bisphosphate (R05646, EC 2.7.1.167). Catalysed by D-glycero-beta-D-manno-heptose-7-phosphate kinase: rfaE1 (NDK50_03475), rfaE1 (NDK50_16045).
3. D-glycero-beta-D-manno-Heptose 1,7-bisphosphate => D-glycero-beta-D-manno-Heptose 1-phosphate. D-glycero-beta-D-manno-Heptose 1,7-bisphosphate + H2O <=> D-glycero-beta-D-manno-Heptose 1-phosphate + Orthophosphate (R05647, EC 3.1.3.82). Catalysed by D-glycero-D-manno-heptose 1,7-bisphosphate phosphatase: gmhB (NDK50_02415).
4. D-glycero-beta-D-manno-Heptose 1-phosphate => ADP-D-glycero-beta-D-manno-heptose. ATP + D-glycero-beta-D-manno-Heptose 1-phosphate <=> Diphosphate + ADP-D-glycero-beta-D-manno-heptose (R05644, EC 2.7.7.70). Catalysed by D-glycero-beta-D-manno-heptose 1-phosphate adenylyltransferase: rfaE2 (NDK50_01335).
5. ADP-D-glycero-beta-D-manno-heptose <=> ADP-L-glycero-beta-D-manno-heptose (R05176, EC 5.1.3.20). Catalysed by ADP-L-glycero-D-manno-heptose 6-epimerase: rfaD (NDK50_03480), rfaD (NDK50_16040).

Reaction sequence 2
1. D-Ribulose 5-phosphate <=> D-Arabinose 5-phosphate. D-Arabinose 5-phosphate <=> D-Ribulose 5-phosphate (R01530, EC 5.3.1.13). Catalysed by arabinose-5-phosphate isomerase: NDK50_01965.
2. D-Arabinose 5-phosphate => 3-Deoxy-D-manno-octulosonate 8-phosphate. 3-Deoxy-D-manno-octulosonate 8-phosphate + Orthophosphate <=> Phosphoenolpyruvate + D-Arabinose 5-phosphate + H2O (R03254, EC 2.5.1.55). Catalysed by 2-dehydro-3-deoxyphosphooctonate aldolase (KDO 8-P synthase): kdsA (NDK50_13240).
3. 3-Deoxy-D-manno-octulosonate 8-phosphate => 3-Deoxy-D-manno-octulosonate. 3-Deoxy-D-manno-octulosonate 8-phosphate + H2O <=> 3-Deoxy-D-manno-octulosonate + Orthophosphate (R03350, EC 3.1.3.45). Catalysed by 3-deoxy-D-manno-octulosonate 8-phosphate phosphatase (KDO 8-P phosphatase): NDK50_01960.
4. 3-Deoxy-D-manno-octulosonate => CMP-3-deoxy-D-manno-octulosonate. CTP + 3-Deoxy-D-manno-octulosonate <=> Diphosphate + CMP-3-deoxy-D-manno-octulosonate (R03351, EC 2.7.7.38). Catalysed by 3-deoxy-manno-octulosonate cytidylyltransferase (CMP-KDO synthetase): kdsB (NDK50_17080).

Reaction sequence 3
1. D-Glucose 1-phosphate => dTDP-glucose. dTTP + D-Glucose 1-phosphate <=> Diphosphate + dTDP-glucose (R02328, EC 2.7.7.24). Catalysed by glucose-1-phosphate thymidylyltransferase: rfbA (NDK50_03460).
2. dTDP-glucose => dTDP-4-oxo-6-deoxy-D-glucose. dTDP-glucose <=> dTDP-4-oxo-6-deoxy-D-glucose + H2O (R06513, EC 4.2.1.46). Catalysed by dTDP-glucose 4,6-dehydratase: rfbB (NDK50_03455).
3. dTDP-4-oxo-6-deoxy-D-glucose <=> dTDP-4-dehydro-beta-L-rhamnose (R06514, EC 5.1.3.13). Catalysed by dTDP-4-dehydrorhamnose 3,5-epimerase: rfbC (NDK50_03465), rfbC (NDK50_06140).
4. dTDP-4-dehydro-beta-L-rhamnose => dTDP-L-rhamnose. dTDP-L-rhamnose + NADP+ <=> dTDP-4-dehydro-beta-L-rhamnose + NADPH + H+ (R02777, EC 1.1.1.133). Catalysed by dTDP-4-dehydrorhamnose reductase: rfbD (NDK50_03470), NDK50_05560.

Reaction sequence 4
1. GDP-mannose => GDP-4-dehydro-6-deoxy-D-mannose. GDP-mannose <=> GDP-4-dehydro-6-deoxy-D-mannose + H2O (R00888, EC 4.2.1.47). Catalysed by GDPmannose 4,6-dehydratase: gmd (NDK50_03175), gmd (NDK50_09285).
2. GDP-4-dehydro-6-deoxy-D-mannose => GDP-6-deoxy-D-talose. GDP-6-deoxy-D-talose + NAD+ <=> GDP-4-dehydro-6-deoxy-D-mannose + NADH + H+ (R03396, EC 1.1.1.135). Catalysed by GDP-6-deoxy-D-talose 4-dehydrogenase: NDK50_03450. Alternatively: GDP-6-deoxy-D-talose + NADP+ <=> GDP-4-dehydro-6-deoxy-D-mannose + NADPH + H+ (R03398, EC 1.1.1.135). Catalysed by GDP-6-deoxy-D-talose 4-dehydrogenase: NDK50_03450.

Reaction sequence 5
1. UDP-N-acetyl-alpha-D-glucosamine <=> UDP-N-acetyl-D-mannosamine (R00420, EC 5.1.3.14). Catalysed by UDP-N-acetylglucosamine 2-epimerase (non-hydrolysing): wecB (NDK50_32740).
2. UDP-N-acetyl-D-mannosamine => UDP-N-acetyl-D-mannosaminouronate. UDP-N-acetyl-D-mannosamine + 2 NAD+ + H2O <=> UDP-N-acetyl-D-mannosaminouronate + 2 NADH + 2 H+ (R03317, EC 1.1.1.336). Catalysed by UDP-N-acetyl-D-mannosaminuronic acid dehydrogenase: wecC (NDK50_32735).

Reaction sequence 6 (genes listed for only part of it)
1. UDP-glucose => UDP-glucuronate. UDP-glucose + H2O + 2 NAD+ <=> UDP-glucuronate + 2 NADH + 2 H+ (R00286, EC 1.1.1.22). Catalysed by UDPglucose 6-dehydrogenase: NDK50_09235, NDK50_16050, NDK50_23810.
2. UDP-glucuronate => UDP-L-Ara4O. Reaction R07658. No gene is listed for this step.
3. UDP-L-Ara4O => UDP-L-Ara4N. Reaction R07659. No gene is listed for this step.
4. UDP-L-Ara4N => UDP-L-Ara4FN. Reaction R07660. No gene is listed for this step.
5. UDP-L-Ara4FN => Undecaprenyl phosphate alpha-L-Ara4FN. UDP-L-Ara4FN + di-trans,poly-cis-Undecaprenyl phosphate <=> Undecaprenyl phosphate alpha-L-Ara4FN + UDP (R07661, EC 2.4.2.53). Catalysed by undecaprenyl-phosphate 4-deoxy-4-formamido-L-arabinose transferase: NDK50_08535.
6. Undecaprenyl phosphate alpha-L-Ara4FN => Undecaprenyl phosphate alpha-L-Ara4N. Undecaprenyl phosphate alpha-L-Ara4FN + H2O <=> Undecaprenyl phosphate alpha-L-Ara4N + Formate (R07662, EC 3.5.1.-). Catalysed by undecaprenyl phosphate-alpha-L-ara4FN deformylase: NDK50_08520.

Reaction sequence 7 (genes listed for only part of it)
1. Sedoheptulose 7-phosphate <=> D-glycero-alpha-D-manno-Heptose 7-phosphate (R09769, EC 5.3.1.28). Catalysed by D-sedoheptulose 7-phosphate isomerase: NDK50_00855.
2. D-glycero-alpha-D-manno-Heptose 7-phosphate => D-glycero-alpha-D-manno-Heptose 1,7-bisphosphate. Reaction R09770. No gene is listed for this step.
3. D-glycero-alpha-D-manno-Heptose 1,7-bisphosphate => D-glycero-alpha-D-manno-Heptose 1-phosphate. D-glycero-alpha-D-manno-Heptose 1,7-bisphosphate + H2O <=> D-glycero-alpha-D-manno-Heptose 1-phosphate + Orthophosphate (R09771, EC 3.1.3.83). Catalysed by D-glycero-D-manno-heptose 1,7-bisphosphate phosphatase: gmhB.
4. D-glycero-alpha-D-manno-Heptose 1-phosphate => GDP-D-glycero-alpha-D-manno-heptose. Reaction R09772. No gene is listed for this step.

Further reactions
CDP-4-dehydro-6-deoxy-D-glucose => CDP-4-dehydro-3,6-dideoxy-D-glucose. CDP-4-dehydro-3,6-dideoxy-D-glucose + NAD+ + H2O <=> CDP-4-dehydro-6-deoxy-D-glucose + NADH + H+ (R03391, EC 1.17.1.1). Catalysed by CDP-4-dehydro-6-deoxyglucose reductase, E3: NDK50_16770.
CDP-4-dehydro-6-deoxy-D-glucose => CDP-4-dehydro-3,6-dideoxy-D-glucose. CDP-4-dehydro-3,6-dideoxy-D-glucose + NADP+ + H2O <=> CDP-4-dehydro-6-deoxy-D-glucose + NADPH + H+ (R03392, EC 1.17.1.1). Catalysed by CDP-4-dehydro-6-deoxyglucose reductase, E3: NDK50_16770.
dTDP-4-oxo-6-deoxy-D-glucose => dTDP-4-amino-4,6-dideoxy-D-glucose. dTDP-4-amino-4,6-dideoxy-D-glucose + 2-Oxoglutarate <=> dTDP-4-oxo-6-deoxy-D-glucose + L-Glutamate (R02773, EC 2.6.1.33). Catalysed by dTDP-4-amino-4,6-dideoxy-D-glucose transaminase: vioA (NDK50_20380).
GDP-4-dehydro-6-deoxy-D-mannose => GDP-L-fucose. GDP-L-fucose + NADP+ <=> GDP-4-dehydro-6-deoxy-D-mannose + NADPH + H+ (R05692, EC 1.1.1.271). Catalysed by GDP-L-fucose synthase: NDK50_03180.
D-Mannose 1-phosphate <=> GDP-mannose. GTP + D-Mannose 1-phosphate <=> Diphosphate + GDP-mannose (R00885, EC 2.7.7.13). Catalysed by mannose-1-phosphate guanylyltransferase / mannose-6-phosphate isomerase: NDK50_03155, NDK50_09215, NDK50_29495, NDK50_31865.
D-Glucose 1-phosphate <=> UDP-glucose. UTP + D-Glucose 1-phosphate <=> Diphosphate + UDP-glucose (R00289, EC 2.7.7.9). Catalysed by UTP--glucose-1-phosphate uridylyltransferase: galU (NDK50_09335), galU (NDK50_14515).
N-Acetyl-alpha-D-glucosamine 1-phosphate => UDP-N-acetyl-alpha-D-glucosamine. UTP + N-Acetyl-alpha-D-glucosamine 1-phosphate <=> Diphosphate + UDP-N-acetyl-alpha-D-glucosamine (R00416, EC 2.7.7.23). Catalysed by bifunctional UDP-N-acetylglucosamine pyrophosphorylase / glucosamine-1-phosphate N-acetyltransferase: glmU (NDK50_19855).

This pathway is O-Antigen nucleotide sugar biosynthesis - Paraburkholderia bryophila.
KEGG pathway pbry00541
Class: Metabolism > Glycan biosynthesis and metabolism

Modules complete in this genome
CMP-KDO biosynthesis, ribulose-5P => CMP-KDO (M00063)
ADP-LDmanHep biosynthesis, sedoheptulose-7P => ADP-LDmanHep (M00064)
dTDP-L-Rha biosynthesis, Glc-1P => dTDP-L-Rha (M00793)
GDP-L-Fuc biosynthesis, GDP-Man => GDP-L-Fuc (M01016)
UDP-ManNAcA biosynthesis, UDP-GlcNAc => UDP-ManNAcA (M01014)
GDP-6-deoxy-Tal biosynthesis, GDP-Man => GDP-6-deoxy-Tal (M01019)
